Urate degradation in Sphaerotilus mobilis

Class: Purine metabolism. Proteins placed by automatic annotation (unreviewed entries).

Other members. Genes: EV685_3302 (A0A4Q7LDU1)
